Starch and sucrose metabolism - Isoalcanivorax pacificus
KEGG pathway apac00500
Organism: Isoalcanivorax pacificus (Prokaryotes > Bacteria > other Gammaproteobacteria > Isoalcanivorax)
The steps and any description are KEGG's general ones. This genome's genes are matched to them by orthology.
Class: Metabolism > Carbohydrate metabolism

[Reactions]
- D-Glucose 1-phosphate => UDP-glucose. UTP + D-Glucose 1-phosphate <=> Diphosphate + UDP-glucose (R00289, EC 2.7.7.9). Catalysed by UTP--glucose-1-phosphate uridylyltransferase: S7S_10440.
- D-Glucose 1-phosphate <=> D-Glucose 6-phosphate (R08639, EC 5.4.2.2). Catalysed by phosphomannomutase / phosphoglucomutase: S7S_00400, S7S_10425.
- D-Glucose 6-phosphate <=> D-Fructose 6-phosphate (R00771, EC 5.3.1.9). Catalysed by glucose-6-phosphate isomerase: pgi (S7S_10430).
